Menaquinone biosynthesis in Flavonifractor plautii YL31

Genome GCF_001688625.2 (Clostridia); 3 of 12 orthologous groups present.

- MenH, 2-succinyl-6-hydroxy-2,4-cyclohexadiene-1-carboxylate synthase (COG0596; EC 4.2.99.20): A4U99_RS01820 (WP_084461879.1, 271 aa), A4U99_RS04670 (WP_084461910.1, 285 aa), A4U99_RS06710 (WP_065534431.1, 378 aa), A4U99_RS08085 (WP_065534582.1, 331 aa), A4U99_RS11720 (WP_065534947.1, 256 aa), A4U99_RS16485 (WP_084462052.1, 268 aa)
  5-enolpyruvoyl-6-hydroxy-2-succinyl-cyclohex-3-ene-1-carboxylate = (1R,6R)-6-hydroxy-2-succinyl-cyclohexa-2,4-diene-1-carboxylate + pyruvate
- MenE/FadK, O-succinylbenzoic acid-CoA ligase (COG0318; EC 6.2.1.26): A4U99_RS00530 (WP_065533742.1, 477 aa)
  2-succinylbenzoate + ATP + CoA = 2-succinylbenzoyl-CoA + AMP + diphosphate
- FadM, 1,4-dihydroxy-2-naphthoyl-CoA hydrolase (COG0824; EC 3.1.2.28): A4U99_RS18585 (WP_007490853.1, 141 aa)
  1,4-dihydroxy-2-naphthoyl-CoA + H2O = 1,4-dihydroxy-2-naphthoate + CoA + H(+)
Not found in this genome: MenF (COG1169), MenD (COG1165), MenC (COG1441), MenB (COG0447), MenA (COG1575), MqnA (COG1427), Add (COG1816), MtnN (COG0775), MqnD (COG2107)
